L-lysine degradation via saccharopine pathway in Bradyrhizobium hipponense

Class: Amino-acid degradation. Proteins placed by automatic annotation (unreviewed entries).

Sub-pathway: glutaryl-CoA from L-lysine
Step 6 of 6: dihydrolipoyllysine-residue succinyltransferase (EC 2.3.1.61). Genes: odhB (FXV83_11255, A0A5S4YR64)
  N(6)-[(R)-dihydrolipoyl]-L-lysyl-[protein] + succinyl-CoA = N(6)-[(R)-S(8)-succinyldihydrolipoyl]-L-lysyl-[protein] + CoA [RHEA:15213]
